A KEGG organism pathway
Organism: Curtobacterium sp. BH-2-1-1 (Prokaryotes > Bacteria > Actinomycetota > Curtobacterium)
Projected from a reference pathway through KEGG orthologs, so not all of it need apply to this organism.

Reactions
- 1-Acyl-sn-glycerol 3-phosphate => Phosphatidate. Phosphatidate + CoA <=> 1-Acyl-sn-glycerol 3-phosphate + Acyl-CoA (R02241, EC 2.3.1.51). Catalysed by 1-acyl-sn-glycerol-3-phosphate acyltransferase: BJK06_01520, BJK06_05095, BJK06_15500.
- sn-Glycerol 3-phosphate => Glycerol. sn-Glycerol 3-phosphate + H2O <=> Glycerol + Orthophosphate (R00841, EC 3.1.3.21). Catalysed by glycerol-1-phosphatase: BJK06_10795.
- Glycerol => sn-Glycerol 3-phosphate. ATP + Glycerol <=> ADP + sn-Glycerol 3-phosphate (R00847, EC 2.7.1.30). Catalysed by glycerol kinase: BJK06_17665.
- Digalactosyl-diacylglycerol => 1,2-Diacyl-3-beta-D-galactosyl-sn-glycerol. Digalactosyl-diacylglycerol + H2O <=> 1,2-Diacyl-3-beta-D-galactosyl-sn-glycerol + D-Galactose (R04470, EC 3.2.1.22). Catalysed by alpha-galactosidase: BJK06_01880; alpha-galactosidase: BJK06_13085, BJK06_14925, BJK06_14955.
- Glycerone => Glycerone phosphate. Phosphoenolpyruvate + Glycerone <=> Pyruvate + Glycerone phosphate (R01012, EC 2.7.1.121). Catalysed by phosphoenolpyruvate---glycerone phosphotransferase subunit DhaK: BJK06_17675; phosphoenolpyruvate---glycerone phosphotransferase subunit DhaL: BJK06_17680; phosphoenolpyruvate---glycerone phosphotransferase subunit DhaM: BJK06_17685.
- D-Glycerate => 2-Phospho-D-glycerate. D-Glycerate + ATP <=> 2-Phospho-D-glycerate + ADP (R08572, EC 2.7.1.165). Catalysed by glycerate 2-kinase: BJK06_06075.
- Glycerol <=> D-Glyceraldehyde. Glycerol + NADP+ <=> D-Glyceraldehyde + NADPH + H+ (R01041, EC 1.1.1.2). Catalysed by alcohol dehydrogenase (NADP+): BJK06_12275; alcohol dehydrogenase (NADP+): BJK06_06080.

Name of this pathway: Glycerolipid metabolism - Curtobacterium sp. BH-2-1-1
KEGG pathway cub00561
Class: Metabolism > Lipid metabolism
